A KEGG organism pathway
Organism: Actinomyces urogenitalis (Prokaryotes > Bacteria > Actinomycetota > Actinomyces)
Derived from the reference map by orthology, which does not show that the pathway is active here.
Only part of this genome's gene assignments is listed here.

Reaction sequence 1
Step 1: 3-Phospho-D-glycerate => 3-Phosphonooxypyruvate. 3-Phospho-D-glycerate + NAD+ <=> 3-Phosphonooxypyruvate + NADH + H+ (R01513, EC 1.1.1.95). Catalysed by D-3-phosphoglycerate dehydrogenase / 2-oxoglutarate reductase: R3I39_02590.
Step 2: 3-Phosphonooxypyruvate => O-Phospho-L-serine. O-Phospho-L-serine + 2-Oxoglutarate <=> 3-Phosphonooxypyruvate + L-Glutamate (R04173, EC 2.6.1.52). Catalysed by phosphoserine aminotransferase: serC (R3I39_02595).
Step 3: O-Phospho-L-serine => L-Serine. O-Phospho-L-serine + H2O <=> L-Serine + Orthophosphate (R00582, EC 3.1.3.3). Catalysed by phosphoserine phosphatase: serB (R3I39_07625).

Reaction sequence 2 (genes listed for only part of it)
Step 1: D-Ribulose 5-phosphate + Formaldehyde => D-arabino-Hex-3-ulose 6-phosphate. Reaction R05338.
Step 2: D-arabino-Hex-3-ulose 6-phosphate => D-Fructose 6-phosphate. Reaction R05339.
Step 3: D-Fructose 6-phosphate => D-Fructose 1,6-bisphosphate. ATP + D-Fructose 6-phosphate <=> ADP + D-Fructose 1,6-bisphosphate (R00756, EC 2.7.1.11). Catalysed by 6-phosphofructokinase 1: R3I39_05445; ATP-dependent phosphofructokinase / diphosphate-dependent phosphofructokinase: R3I39_08415.
Step 4: D-Fructose 1,6-bisphosphate <=> D-Glyceraldehyde 3-phosphate. D-Fructose 1,6-bisphosphate <=> Glycerone phosphate + D-Glyceraldehyde 3-phosphate (R01068, EC 4.1.2.13). Catalysed by fructose-bisphosphate aldolase, class II: fbaA (R3I39_01555).

Further reactions
- Glycine => L-Serine. 5,10-Methylenetetrahydrofolate + Glycine + H2O <=> Tetrahydrofolate + L-Serine (R00945, EC 2.1.2.1). Catalysed by glycine hydroxymethyltransferase: glyA (R3I39_10850).
- 2-Phospho-D-glycerate <=> Phosphoenolpyruvate. 2-Phospho-D-glycerate <=> Phosphoenolpyruvate + H2O (R00658, EC 4.2.1.11). Catalysed by enolase 1/2/3: eno (R3I39_03825).
- Oxaloacetate => (S)-Malate. (S)-Malate + NAD+ <=> Oxaloacetate + NADH + H+ (R00342, EC 1.1.1.37). Catalysed by malate dehydrogenase: R3I39_05510.
- Acetate <=> Acetyl phosphate. ATP + Acetate <=> ADP + Acetyl phosphate (R00315, EC 2.7.2.1). Catalysed by acetate kinase: R3I39_00010.
- Acetyl phosphate <=> Acetyl-CoA. Acetyl-CoA + Orthophosphate <=> CoA + Acetyl phosphate (R00230, EC 2.3.1.8). Catalysed by phosphate acetyltransferase: pta (R3I39_00005).
- (2R)-3-Sulfolactate => 3-Sulfopyruvate. (2R)-3-Sulfolactate + NAD+ <=> 3-Sulfopyruvate + NADH + H+ (R07136, EC 1.1.1.37). Catalysed by malate dehydrogenase: R3I39_05510.
- L-Serine => 5,10-Methylenetetrahydromethanopterin. L-Serine + 5,6,7,8-Tetrahydromethanopterin <=> 5,10-Methylenetetrahydromethanopterin + Glycine + H2O (R09099, EC 2.1.2.1). Catalysed by glycine hydroxymethyltransferase: glyA.
- 2-Phospho-D-glycerate <=> 3-Phospho-D-glycerate (R01518, EC 5.4.2.11). Catalysed by 2,3-bisphosphoglycerate-dependent phosphoglycerate mutase: R3I39_01905.
- Formate => CO2. Formate + NAD+ <=> H+ + CO2 + NADH (R00519, EC 1.17.1.9). Catalysed by formate dehydrogenase major subunit: fdh (R3I39_08755); formate dehydrogenase iron-sulfur subunit: R3I39_08750.

Name of this pathway: Methane metabolism - Actinomyces urogenitalis
KEGG pathway auo00680
Class: Metabolism > Energy metabolism

Modules complete in this genome
- Serine biosynthesis, glycerate-3P => serine (M00020)
